Organism: Manihot esculenta
Source: MapMan bin assignment (MapMan store resource 540)

Genes assigned to this bin (1):
- manes.s075300

MapMan bin: Solute transport > carrier-mediated transport > APC superfamily > NCS-1 family > nucleobase cation transporter (PLUTO)
Identifier: 24.2.3.2.1
Parent bin: Solute transport > carrier-mediated transport > APC superfamily > NCS-1 family
